L-threonine biosynthesis in Thermococcus radiotolerans

Class: Amino-acid biosynthesis. Proteins placed by automatic annotation (unreviewed entries).

Other members. Genes: A3L10_05740 (A0A2Z2N135)
